Phosphatidylglycerol biosynthesis in Gracilibacillus halotolerans

Class: Phospholipid metabolism. Proteins placed by automatic annotation (unreviewed entries).

Sub-pathway: phosphatidylglycerol from CDP-diacylglycerol
Step 1 of 2: CDP-diacylglycerol--glycerol-3-phosphate 1-phosphatidyltransferase (EC 2.7.8.5). Genes: GGQ92_000270 (A0A841RIM0)
  a CDP-1,2-diacyl-sn-glycerol + sn-glycerol 3-phosphate = a 1,2-diacyl-sn-glycero-3-phospho-(1'-sn-glycero-3'-phosphate) + CMP + H(+) [RHEA:12593]
